Asparagine biosynthesis in Guyparkeria halophila sp2

Genome GCF_009734265.1 (Gammaproteobacteria); 1 of 2 orthologous groups present.

- AsnB, Asparagine synthetase B (glutamine-hydrolyzing) (COG0367; EC 6.3.5.4): GM160_RS05005 (WP_156573660.1, 644 aa), GM160_RS05105 (WP_156573686.1, 588 aa)
Not found in this genome: AsnA (COG2502)
